Organism: Oryza meyeriana var. granulata

Inferred computationally, by protein orthology, from the curated rice pathway; names of forms and residue numbers follow that pathway's proteins.

Steps (the source gives no order):

Step 1. Pantothenate kinase
PanK + ATP -> ADP + PPanK
Location: cytosol
Enzyme or catalyst: Pantothenate kinase.
Where:
  PanK = (R)-pantothenate
  PPanK = (R)-4'-phosphonatopantothenate(3-)
  Pantothenate kinase. = any of Homologues of pantothenate kinase 4 (LOC_OS06G21980.1), Homologues of pantothenate kinase (LOC_OS09G36270.1), Homologues of pantothenate kinase (LOC_OS09G32820.1)
  Homologues of pantothenate kinase 4 (LOC_OS06G21980.1) = any of GrLcomp79469_c0_seq1, GrLcomp81524_c0_seq1
  Homologues of pantothenate kinase (LOC_OS09G36270.1) = any of GrLcomp90006_c0_seq1, GrLcomp86358_c0_seq1, GrLcomp95501_c0_seq2, GrLcomp95501_c0_seq1, GrLcomp58471_c0_seq1, GrLcomp58471_c0_seq2
  Homologues of pantothenate kinase (LOC_OS09G32820.1) = any of GrLcomp109038_c0_seq1, GrLcomp106931_c0_seq1, GrLcomp103610_c0_seq3, GrLcomp109038_c0_seq3, GrLcomp30641_c0_seq1, GrLcomp109038_c0_seq4, GrLcomp103610_c0_seq1, GrLcomp109038_c0_seq6, GrLcomp109038_c0_seq2, GrLcomp103610_c0_seq2, GrLcomp109038_c0_seq5

Step 2. Pantetheine-phosphate adenylyltransferase
ATP + PPANT -> DP-CoA + PPi
Location: cytosol
Enzyme or catalyst: Homologues of Pantetheine-phosphate adenylyltransferase (LOC_OS03G42730.1)
Where:
  PPANT = D-pantetheine 4'-phosphate(2-)
  DP-CoA = 3'-dephospho-CoA(2-)
  Homologues of Pantetheine-phosphate adenylyltransferase (LOC_OS03G42730.1) = any of GrLcomp93929_c1_seq1, GrLcomp95112_c0_seq1, GrLcomp100114_c0_seq5, GrLcomp109906_c0_seq12, GrLcomp108710_c1_seq3, GrLcomp92712_c0_seq2, GrLcomp55607_c0_seq1, GrLcomp74053_c0_seq1, GrLcomp107450_c0_seq21, GrLcomp107450_c0_seq14, GrLcomp104805_c0_seq23, GrLcomp109911_c0_seq12, GrLcomp104805_c0_seq11, GrLcomp108378_c0_seq9, GrLcomp108710_c1_seq8, GrLcomp109906_c0_seq8, GrLcomp109911_c0_seq13, GrLcomp100114_c0_seq3, GrLcomp107583_c0_seq8, GrLcomp107233_c0_seq9, GrLcomp107863_c0_seq8, GrLcomp108710_c1_seq9, GrLcomp107450_c0_seq1, GrLcomp109906_c0_seq11, GrLcomp108340_c0_seq4, GrLcomp106758_c0_seq2, GrLcomp100114_c0_seq1, GrLcomp91232_c0_seq1, GrLcomp107233_c0_seq7, GrLcomp104805_c0_seq25, GrLcomp971789_c0_seq1, GrLcomp108710_c1_seq4, GrLcomp108378_c0_seq17, GrLcomp77520_c0_seq1, GrLcomp109911_c0_seq15, GrLcomp104805_c0_seq19, GrLcomp104805_c0_seq29, GrLcomp107450_c0_seq6, GrLcomp23786_c0_seq1, GrLcomp85895_c0_seq1, GrLcomp107450_c0_seq8, GrLcomp104805_c0_seq2, GrLcomp107863_c0_seq12, GrLcomp101391_c0_seq5, GrLcomp32952_c0_seq1, GrLcomp104805_c0_seq21, GrLcomp107863_c0_seq14, GrLcomp104805_c0_seq27, GrLcomp108710_c1_seq1, GrLcomp108710_c1_seq7, GrLcomp109906_c0_seq7, GrLcomp107233_c0_seq2, GrLcomp62647_c0_seq1, GrLcomp107450_c0_seq11, GrLcomp108498_c0_seq6, GrLcomp91232_c0_seq2, GrLcomp77446_c0_seq1, GrLcomp81280_c0_seq1, GrLcomp107450_c0_seq13, GrLcomp107233_c0_seq5, GrLcomp108710_c1_seq6, GrLcomp109911_c0_seq16, GrLcomp107450_c0_seq10, GrLcomp91177_c0_seq3, GrLcomp109906_c0_seq9, GrLcomp91177_c0_seq1, GrLcomp108340_c0_seq3, GrLcomp107450_c0_seq12, GrLcomp86128_c1_seq2, GrLcomp107863_c0_seq7, GrLcomp109203_c0_seq2, GrLcomp99449_c0_seq1, GrLcomp107450_c0_seq7, GrLcomp109911_c0_seq18, GrLcomp108498_c0_seq3, GrLcomp107863_c0_seq6, GrLcomp106758_c0_seq1, GrLcomp107863_c0_seq16, GrLcomp92712_c0_seq1, GrLcomp108378_c0_seq24, GrLcomp101391_c0_seq2, GrLcomp70659_c0_seq1, GrLcomp104805_c0_seq13, GrLcomp93929_c0_seq1, GrLcomp107450_c0_seq3, GrLcomp94949_c1_seq1, GrLcomp104805_c0_seq4, GrLcomp107450_c0_seq16, GrLcomp104805_c0_seq16, GrLcomp107233_c0_seq4, GrLcomp104805_c0_seq22, GrLcomp109906_c0_seq10, GrLcomp107863_c0_seq3, GrLcomp106758_c0_seq3, GrLcomp109911_c0_seq14, GrLcomp2610876_c0_seq1, GrLcomp5325530_c0_seq1, GrLcomp53958_c0_seq2, GrLcomp104805_c0_seq15, GrLcomp108710_c1_seq5, GrLcomp100114_c0_seq4, GrLcomp107863_c0_seq11, GrLcomp107450_c0_seq2, GrLcomp107863_c0_seq2, GrLcomp107863_c0_seq10, GrLcomp107863_c0_seq17, GrLcomp107450_c0_seq9, GrLcomp107863_c0_seq13, GrLcomp104805_c0_seq30, GrLcomp2026826_c0_seq1, GrLcomp53958_c0_seq1, GrLcomp86128_c0_seq1, GrLcomp104805_c0_seq18, GrLcomp108710_c1_seq2, GrLcomp107863_c0_seq5, GrLcomp66271_c0_seq1, GrLcomp109647_c0_seq2, GrLcomp107450_c0_seq4, GrLcomp100114_c0_seq2, GrLcomp107863_c0_seq4, GrLcomp107450_c0_seq5, GrLcomp104805_c0_seq28, GrLcomp109647_c0_seq1, GrLcomp107863_c0_seq1, GrLcomp107233_c0_seq8, GrLcomp107450_c0_seq19, GrLcomp86128_c1_seq1, GrLcomp41326_c0_seq1, GrLcomp91177_c0_seq2, GrLcomp106758_c0_seq4, GrLcomp92712_c0_seq3, GrLcomp94949_c1_seq2, GrLcomp104805_c0_seq26, GrLcomp68492_c0_seq1, GrLcomp107450_c0_seq15, GrLcomp98117_c0_seq1, GrLcomp108378_c0_seq21, GrLcomp92637_c0_seq1, GrLcomp101391_c0_seq1, GrLcomp107233_c0_seq6, GrLcomp108378_c0_seq25, GrLcomp101391_c0_seq6, GrLcomp104805_c0_seq14, GrLcomp108378_c0_seq13, GrLcomp107863_c0_seq9, GrLcomp109203_c0_seq1, GrLcomp107863_c0_seq15

Participating genes (166): GrLcomp100114_c0_seq1, GrLcomp100114_c0_seq2, GrLcomp100114_c0_seq3, GrLcomp100114_c0_seq4, GrLcomp100114_c0_seq5, GrLcomp101391_c0_seq1, GrLcomp101391_c0_seq2, GrLcomp101391_c0_seq5, GrLcomp101391_c0_seq6, GrLcomp103610_c0_seq1, GrLcomp103610_c0_seq2, GrLcomp103610_c0_seq3, GrLcomp104805_c0_seq11, GrLcomp104805_c0_seq13, GrLcomp104805_c0_seq14, GrLcomp104805_c0_seq15, GrLcomp104805_c0_seq16, GrLcomp104805_c0_seq18, GrLcomp104805_c0_seq19, GrLcomp104805_c0_seq2, GrLcomp104805_c0_seq21, GrLcomp104805_c0_seq22, GrLcomp104805_c0_seq23, GrLcomp104805_c0_seq25, GrLcomp104805_c0_seq26, GrLcomp104805_c0_seq27, GrLcomp104805_c0_seq28, GrLcomp104805_c0_seq29, GrLcomp104805_c0_seq30, GrLcomp104805_c0_seq4, GrLcomp106758_c0_seq1, GrLcomp106758_c0_seq2, GrLcomp106758_c0_seq3, GrLcomp106758_c0_seq4, GrLcomp106931_c0_seq1, GrLcomp107233_c0_seq2, GrLcomp107233_c0_seq4, GrLcomp107233_c0_seq5, GrLcomp107233_c0_seq6, GrLcomp107233_c0_seq7, GrLcomp107233_c0_seq8, GrLcomp107233_c0_seq9, GrLcomp107450_c0_seq1, GrLcomp107450_c0_seq10, GrLcomp107450_c0_seq11, GrLcomp107450_c0_seq12, GrLcomp107450_c0_seq13, GrLcomp107450_c0_seq14, GrLcomp107450_c0_seq15, GrLcomp107450_c0_seq16, GrLcomp107450_c0_seq19, GrLcomp107450_c0_seq2, GrLcomp107450_c0_seq21, GrLcomp107450_c0_seq3, GrLcomp107450_c0_seq4, GrLcomp107450_c0_seq5, GrLcomp107450_c0_seq6, GrLcomp107450_c0_seq7, GrLcomp107450_c0_seq8, GrLcomp107450_c0_seq9, GrLcomp107583_c0_seq8, GrLcomp107863_c0_seq1, GrLcomp107863_c0_seq10, GrLcomp107863_c0_seq11, GrLcomp107863_c0_seq12, GrLcomp107863_c0_seq13, GrLcomp107863_c0_seq14, GrLcomp107863_c0_seq15, GrLcomp107863_c0_seq16, GrLcomp107863_c0_seq17, GrLcomp107863_c0_seq2, GrLcomp107863_c0_seq3, GrLcomp107863_c0_seq4, GrLcomp107863_c0_seq5, GrLcomp107863_c0_seq6, GrLcomp107863_c0_seq7, GrLcomp107863_c0_seq8, GrLcomp107863_c0_seq9, GrLcomp108340_c0_seq3, GrLcomp108340_c0_seq4, GrLcomp108378_c0_seq13, GrLcomp108378_c0_seq17, GrLcomp108378_c0_seq21, GrLcomp108378_c0_seq24, GrLcomp108378_c0_seq25, GrLcomp108378_c0_seq9, GrLcomp108498_c0_seq3, GrLcomp108498_c0_seq6, GrLcomp108710_c1_seq1, GrLcomp108710_c1_seq2, GrLcomp108710_c1_seq3, GrLcomp108710_c1_seq4, GrLcomp108710_c1_seq5, GrLcomp108710_c1_seq6, GrLcomp108710_c1_seq7, GrLcomp108710_c1_seq8, GrLcomp108710_c1_seq9, GrLcomp109038_c0_seq1, GrLcomp109038_c0_seq2, GrLcomp109038_c0_seq3, GrLcomp109038_c0_seq4, GrLcomp109038_c0_seq5, GrLcomp109038_c0_seq6, GrLcomp109203_c0_seq1, GrLcomp109203_c0_seq2, GrLcomp109647_c0_seq1, GrLcomp109647_c0_seq2, GrLcomp109906_c0_seq10, GrLcomp109906_c0_seq11, GrLcomp109906_c0_seq12, GrLcomp109906_c0_seq7, GrLcomp109906_c0_seq8, GrLcomp109906_c0_seq9, GrLcomp109911_c0_seq12, GrLcomp109911_c0_seq13, GrLcomp109911_c0_seq14, GrLcomp109911_c0_seq15, GrLcomp109911_c0_seq16, GrLcomp109911_c0_seq18, GrLcomp2026826_c0_seq1, GrLcomp23786_c0_seq1, GrLcomp2610876_c0_seq1, GrLcomp30641_c0_seq1, GrLcomp32952_c0_seq1, GrLcomp41326_c0_seq1, GrLcomp5325530_c0_seq1, GrLcomp53958_c0_seq1, GrLcomp53958_c0_seq2, GrLcomp55607_c0_seq1, GrLcomp58471_c0_seq1, GrLcomp58471_c0_seq2, GrLcomp62647_c0_seq1, GrLcomp66271_c0_seq1, GrLcomp68492_c0_seq1, GrLcomp70659_c0_seq1, GrLcomp74053_c0_seq1, GrLcomp77446_c0_seq1, GrLcomp77520_c0_seq1, GrLcomp79469_c0_seq1, GrLcomp81280_c0_seq1, GrLcomp81524_c0_seq1, GrLcomp85895_c0_seq1, GrLcomp86128_c0_seq1, GrLcomp86128_c1_seq1, GrLcomp86128_c1_seq2, GrLcomp86358_c0_seq1, GrLcomp90006_c0_seq1, GrLcomp91177_c0_seq1, GrLcomp91177_c0_seq2, GrLcomp91177_c0_seq3, GrLcomp91232_c0_seq1, GrLcomp91232_c0_seq2, GrLcomp92637_c0_seq1, GrLcomp92712_c0_seq1, GrLcomp92712_c0_seq2, GrLcomp92712_c0_seq3, GrLcomp93929_c0_seq1, GrLcomp93929_c1_seq1, GrLcomp94949_c1_seq1, GrLcomp94949_c1_seq2, GrLcomp95112_c0_seq1, GrLcomp95501_c0_seq1, GrLcomp95501_c0_seq2, GrLcomp971789_c0_seq1, GrLcomp98117_c0_seq1, GrLcomp99449_c0_seq1

Name of the pathway: Pantothenate and coenzyme A biosynthesis III
Plant Reactome R-OGR-1119394

Part of: Cofactor biosyntheses